Gluconeogenesis in Cladophialophora carrionii

Class: Carbohydrate biosynthesis. Proteins placed by automatic annotation (unreviewed entries).

Member: triose-phosphate isomerase (EC 5.3.1.1). Genes: TPI1 (CLCR_06040, A0A1C1C9Y2), CLCR_08904 (A0A1C1CR41)
  D-glyceraldehyde 3-phosphate = dihydroxyacetone phosphate [RHEA:18585]
Member: phosphoenolpyruvate carboxykinase (ATP) (EC 4.1.1.49). Genes: acuF (CLCR_10025, A0A1C1CYB4)
  oxaloacetate + ATP = phosphoenolpyruvate + ADP + CO2 [RHEA:18617]
Member: pyruvate carboxylase (EC 6.4.1.1). Genes: pyc (CLCR_00358, A0A1C1CBP9)
  hydrogencarbonate + pyruvate + ATP = oxaloacetate + ADP + phosphate + H(+) [RHEA:20844]
